DTTP biosynthesis in Sphaerotilus hippei

Class: Pyrimidine metabolism. Proteins placed by automatic annotation (unreviewed entries).

Member: thymidylate synthase (EC 2.1.1.45). Genes: thyA (C7444_106119, A0A318H5H2)
  dUMP + (6R)-5,10-methylene-5,6,7,8-tetrahydrofolate = 7,8-dihydrofolate + dTMP [RHEA:12104]
